(R)-pantothenate biosynthesis in Ramlibacter montanisoli

Class: Cofactor biosynthesis. Proteins placed by automatic annotation (unreviewed entries).

Sub-pathway: (R)-pantoate from 3-methyl-2-oxobutanoate
Step 2 of 2: 2-dehydropantoate 2-reductase (EC 1.1.1.169). Genes: HK415_22630 (A0A849KFN5), HK415_23660 (A0A849KG44), HK415_18150 (A0A849KGV0), HK415_08045 (A0A849KMX1)
  (R)-pantoate + NADP(+) = 2-dehydropantoate + NADPH + H(+) [RHEA:16233]

Sub-pathway: (R)-pantothenate from (R)-pantoate and beta-alanine
Step 1 of 1: pantoate--beta-alanine ligase (AMP-forming) (EC 6.3.2.1). Genes: panC (HK415_20185, A0A849KHR3)
  (R)-pantoate + beta-alanine + ATP = (R)-pantothenate + AMP + diphosphate + H(+) [RHEA:10912]
